Organism: Marchantia polymorpha
Source: MapMan bin assignment (MapMan store resource 538)

Large component ECR1 (1):
mapoly0032s0081

Small component AXR1/AXL (1):
mapoly0005s0094

MapMan bin: Protein homeostasis > ubiquitin-proteasome system > ubiquitin-fold protein conjugation > RUB/NEDD8 conjugation (neddylation) > RUB activating E1 heterodimer
Identifier: 19.2.2.3.2
Parent bin: Protein homeostasis > ubiquitin-proteasome system > ubiquitin-fold protein conjugation > RUB/NEDD8 conjugation (neddylation)
Child terms with annotated genes: Protein homeostasis > ubiquitin-proteasome system > ubiquitin-fold protein conjugation > RUB/NEDD8 conjugation (neddylation) > RUB activating E1 heterodimer > large component ECR1 (1); Protein homeostasis > ubiquitin-proteasome system > ubiquitin-fold protein conjugation > RUB/NEDD8 conjugation (neddylation) > RUB activating E1 heterodimer > small component AXR1/AXL (1)
